Organism: Aeromicrobium erythreum. Proteins placed by automatic annotation (unreviewed entries).

Sub-pathway: protein N(6)-(lipoyl)lysine from octanoyl-[acyl-carrier-protein]
Step 1 of 2: lipoyl(octanoyl) transferase (EC 2.3.1.181). Genes: lipB (AERYTH_10850, A0A0U4CRD3)
  octanoyl-[ACP] + L-lysyl-[protein] = N(6)-octanoyl-L-lysyl-[protein] + holo-[ACP] + H(+) [RHEA:17665]
Step 2 of 2: lipoyl synthase (EC 2.8.1.8). Genes: lipA (AERYTH_10875, A0A0U4BIY0)
  [[Fe-S] cluster scaffold protein carrying a second [4Fe-4S](2+) cluster] + N(6)-octanoyl-L-lysyl-[protein] + 2 oxidized [2Fe-2S]-[ferredoxin] + 2 S-adenosyl-L-methionine + 4 H(+) = [[Fe-S] cluster scaffold protein] + N(6)-[(R)-dihydrolipoyl]-L-lysyl-[protein] + 4 Fe(3+) + 2 hydrogen sulfide + 2 5'-deoxyadenosine + 2 L-methionine + 2 reduced [2Fe-2S]-[ferredoxin] [RHEA:16585]

Pathway: protein lipoylation via endogenous pathway (protein modification) in Aeromicrobium erythreum.
